Organism: Erythrobacter litoralis. Proteins placed by automatic annotation (unreviewed entries).

Member: enoyl-[acyl-carrier-protein] reductase (NADH) (EC 1.3.1.9). Genes: EH32_02385 (A0A074MD71)
  a 2,3-saturated acyl-[ACP] + NAD(+) = a (2E)-enoyl-[ACP] + NADH + H(+) [RHEA:10240]
Member: beta-ketoacyl-[acyl-carrier-protein] synthase III (EC 2.3.1.180). Genes: fabH (EH32_12590, A0A074MHW2)
  malonyl-[ACP] + acetyl-CoA + H(+) = 3-oxobutanoyl-[ACP] + CO2 + CoA [RHEA:12080]
Member: 3-oxoacyl-[acyl-carrier-protein] reductase (EC 1.1.1.100). Genes: EH32_14865 (A0A074MGF9)
  a (3R)-hydroxyacyl-[ACP] + NADP(+) = a 3-oxoacyl-[ACP] + NADPH + H(+) [RHEA:17397]
Member: beta-ketoacyl-[acyl-carrier-protein] synthase I (EC 2.3.1.41); beta-ketoacyl-[acyl-carrier-protein] synthase II (EC 2.3.1.179). Genes: EH32_05955 (A0A074MUG8)
  a fatty acyl-[ACP] + malonyl-[ACP] + H(+) = a 3-oxoacyl-[ACP] + holo-[ACP] + CO2 [RHEA:22836]
  (9Z)-hexadecenoyl-[ACP] + malonyl-[ACP] + H(+) = 3-oxo-(11Z)-octadecenoyl-[ACP] + holo-[ACP] + CO2 [RHEA:55040]
Other members. Genes: acpP (EH32_05950, A0A074N148), EH32_05450 (A0A074NLA1)

Pathway: fatty acid biosynthesis (lipid metabolism) in Erythrobacter litoralis.
